Acetyl-CoA biosynthesis in Staphylococcus argenteus

Class: Metabolic intermediate biosynthesis. Proteins placed by automatic annotation (unreviewed entries).

Sub-pathway: acetyl-CoA from acetate
Step 1 of 2: acetate kinase (EC 2.7.2.1). Genes: ackA (BN1326_80243, A0A7U7JV82)
  acetate + ATP = acetyl phosphate + ADP [RHEA:11352]
Step 2 of 2: phosphate acetyltransferase (EC 2.3.1.8). Genes: pta (BN1326_50071, A0A7U7PXM9)
  acetyl-CoA + phosphate = acetyl phosphate + CoA [RHEA:19521]
